Organism: Solilutibacter tolerans. Proteins placed by automatic annotation (unreviewed entries).

Sub-pathway: CMP-3-deoxy-D-manno-octulosonate from 3-deoxy-D-manno-octulosonate and CTP
Step 1 of 1: 3-deoxy-manno-octulosonate cytidylyltransferase (EC 2.7.7.38). Genes: kdsB (SAMN05421546_2282, A0A1N6XMH5)
  3-deoxy-alpha-D-manno-oct-2-ulosonate + CTP = CMP-3-deoxy-beta-D-manno-octulosonate + diphosphate [RHEA:23448]

Pathway: CMP-3-deoxy-D-manno-octulosonate biosynthesis (nucleotide-sugar biosynthesis) in Solilutibacter tolerans.
